MapMan bin: DNA damage response > nucleotide excision repair (NER) > transcription-coupled nucleotide excision repair (TC-NER) > DNA repair protein (CSB/ERCC6)
Species: Trifolium pratense
Database: MapMan bin assignment (PLAZA 5.0)
Identifier: 14.6.2.2
Parent bin: DNA damage response > nucleotide excision repair (NER) > transcription-coupled nucleotide excision repair (TC-NER)

Genes assigned to this bin (1):
- TPR.G5864
